Organism: Fragaria vesca
Source: PlantRegMap
Method: promoter scan with the factor's binding motif, no further support

Genes with the motif in their promoter (218):
gene15674-v1.0-hybrid, gene22100-v1.0-hybrid, gene20655-v1.0-hybrid, gene21367-v1.0-hybrid, gene07938-v1.0-hybrid, gene12541-v1.0-hybrid, gene28179-v1.0-hybrid, gene25773-v1.0-hybrid, gene01540-v1.0-hybrid, gene19907-v1.0-hybrid, gene26024-v1.0-hybrid, gene07531-v1.0-hybrid, gene30920-v1.0-hybrid, gene25338-v1.0-hybrid, gene28217-v1.0-hybrid, gene34005-v1.0-hybrid, gene23478-v1.0-hybrid, gene15656-v1.0-hybrid, gene08615-v1.0-hybrid, gene29886-v1.0-hybrid, gene26388-v1.0-hybrid, gene09023-v1.0-hybrid, gene03798-v1.0-hybrid, gene00770-v1.0-hybrid, gene07068-v1.0-hybrid,
gene29399-v1.0-hybrid, gene11705-v1.0-hybrid, gene07939-v1.0-hybrid, gene11923-v1.0-hybrid, gene26234-v1.0-hybrid, gene27933-v1.0-hybrid, gene09235-v1.0-hybrid, gene03487-v1.0-hybrid, gene10958-v1.0-hybrid, gene11141-v1.0-hybrid, gene25888-v1.0-hybrid, gene02066-v1.0-hybrid, gene17095-v1.0-hybrid, gene26291-v1.0-hybrid, gene16701-v1.0-hybrid, gene12634-v1.0-hybrid, gene06681-v1.0-hybrid, gene28927-v1.0-hybrid, gene11706-v1.0-hybrid, gene26829-v1.0-hybrid, gene10960-v1.0-hybrid, gene12755-v1.0-hybrid, gene03446-v1.0-hybrid, gene14548-v1.0-hybrid, gene09022-v1.0-hybrid,
gene01533-v1.0-hybrid, gene35161-v1.0-hybrid, gene20790-v1.0-hybrid, gene29654-v1.0-hybrid, gene25256-v1.0-hybrid, gene00311-v1.0-hybrid, gene18415-v1.0-hybrid, gene05023-v1.0-hybrid, gene03620-v1.0-hybrid, gene34399-v1.0-hybrid, gene26389-v1.0-hybrid, gene12635-v1.0-hybrid, gene17950-v1.0-hybrid, gene30449-v1.0-hybrid, gene11173-v1.0-hybrid, gene03362-v1.0-hybrid, gene32350-v1.0-hybrid, gene18807-v1.0-hybrid, gene15337-v1.0-hybrid, gene20185-v1.0-hybrid, gene34264-v1.0-hybrid, gene00733-v1.0-hybrid, gene24893-v1.0-hybrid, gene28498-v1.0-hybrid, gene30159-v1.0-hybrid,
gene27479-v1.0-hybrid, gene23136-v1.0-hybrid, gene18278-v1.0-hybrid, gene26787-v1.0-hybrid, gene11012-v1.0-hybrid, gene14509-v1.0-hybrid, gene11113-v1.0-hybrid, gene28156-v1.0-hybrid, gene26812-v1.0-hybrid, gene11065-v1.0-hybrid, gene26364-v1.0-hybrid, gene18212-v1.0-hybrid, gene05923-v1.0-hybrid, gene14614-v1.0-hybrid, gene26520-v1.0-hybrid, gene27189-v1.0-hybrid, gene08953-v1.0-hybrid, gene23354-v1.0-hybrid, gene18414-v1.0-hybrid, gene23065-v1.0-hybrid, gene04813-v1.0-hybrid, gene34974-v1.0-hybrid, gene04824-v1.0-hybrid, gene04950-v1.0-hybrid, gene20141-v1.0-hybrid,
gene35040-v1.0-hybrid, gene00401-v1.0-hybrid, gene32474-v1.0-hybrid, gene08845-v1.0-hybrid, gene28751-v1.0-hybrid, gene21681-v1.0-hybrid, gene26673-v1.0-hybrid, gene20738-v1.0-hybrid, gene02108-v1.0-hybrid, gene22210-v1.0-hybrid, gene05614-v1.0-hybrid, gene24443-v1.0-hybrid, gene15939-v1.0-hybrid, gene19593-v1.0-hybrid, gene14798-v1.0-hybrid, gene11146-v1.0-hybrid, gene32214-v1.0-hybrid, gene29345-v1.0-hybrid, gene02229-v1.0-hybrid, gene27033-v1.0-hybrid, gene04782-v1.0-hybrid, gene14887-v1.0-hybrid, gene00141-v1.0-hybrid, gene12018-v1.0-hybrid, gene18804-v1.0-hybrid,
gene28216-v1.0-hybrid, gene16633-v1.0-hybrid, gene12025-v1.0-hybrid, gene17946-v1.0-hybrid, gene07486-v1.0-hybrid, gene02067-v1.0-hybrid, gene26031-v1.0-hybrid, gene22728-v1.0-hybrid, gene02776-v1.0-hybrid, gene33983-v1.0-hybrid, gene03363-v1.0-hybrid, gene10619-v1.0-hybrid, gene27963-v1.0-hybrid, gene12916-v1.0-hybrid, gene11013-v1.0-hybrid, gene29769-v1.0-hybrid, gene25339-v1.0-hybrid, gene29733-v1.0-hybrid, gene14665-v1.0-hybrid, gene18354-v1.0-hybrid, gene27624-v1.0-hybrid, gene02570-v1.0-hybrid, gene05924-v1.0-hybrid, gene16487-v1.0-hybrid, gene12731-v1.0-hybrid,
gene03759-v1.0-hybrid, gene26879-v1.0-hybrid, gene17168-v1.0-hybrid, gene03264-v1.0-hybrid, gene27665-v1.0-hybrid, gene28009-v1.0-hybrid, gene09382-v1.0-hybrid, gene02129-v1.0-hybrid, gene04567-v1.0-hybrid, gene10014-v1.0-hybrid, gene04526-v1.0-hybrid, gene28750-v1.0-hybrid, gene30145-v1.0-hybrid, gene16081-v1.0-hybrid, gene25717-v1.0-hybrid, gene23490-v1.0-hybrid, gene14274-v1.0-hybrid, gene31637-v1.0-hybrid, gene15969-v1.0-hybrid, gene04326-v1.0-hybrid, gene13611-v1.0-hybrid, gene15597-v1.0-hybrid, gene16726-v1.0-hybrid, gene14314-v1.0-hybrid, gene30776-v1.0-hybrid,
gene21448-v1.0-hybrid, gene06692-v1.0-hybrid, gene23228-v1.0-hybrid, gene25649-v1.0-hybrid, gene31395-v1.0-hybrid, gene10192-v1.0-hybrid, gene24100-v1.0-hybrid, gene25638-v1.0-hybrid, gene25716-v1.0-hybrid, gene09386-v1.0-hybrid, gene23980-v1.0-hybrid, gene28053-v1.0-hybrid, gene03597-v1.0-hybrid, gene27962-v1.0-hybrid, gene32324-v1.0-hybrid, gene24412-v1.0-hybrid, gene05637-v1.0-hybrid, gene09029-v1.0-hybrid, gene19601-v1.0-hybrid, gene03445-v1.0-hybrid, gene30231-v1.0-hybrid, gene14313-v1.0-hybrid, gene05790-v1.0-hybrid, gene21110-v1.0-hybrid, gene11138-v1.0-hybrid,
gene15203-v1.0-hybrid, gene11871-v1.0-hybrid, gene01109-v1.0-hybrid, gene10015-v1.0-hybrid, gene00871-v1.0-hybrid, gene16417-v1.0-hybrid, gene26096-v1.0-hybrid, gene30425-v1.0-hybrid, gene27623-v1.0-hybrid, gene00637-v1.0-hybrid, gene08682-v1.0-hybrid, gene09729-v1.0-hybrid, gene12915-v1.0-hybrid, gene18098-v1.0-hybrid, gene10915-v1.0-hybrid, gene34112-v1.0-hybrid, gene10620-v1.0-hybrid, gene22920-v1.0-hybrid

Regulon: gene18961-v1.0-hybrid targets
